A KEGG organism pathway
Organism: Flavobacterium anhuiense (Prokaryotes > Bacteria > Bacteroidota > Flavobacterium)
Derived from the reference map by orthology, which does not show that the pathway is active here.

[Genes]
* mmgC_2 (BB050_04220): Acyl-CoA dehydrogenase [K00232; EC 1.3.3.6]
* BB050_02863: Long-chain-fatty-acid--CoA ligase FadD15 [K01897; EC 6.2.1.3]
* BB050_01229: hypothetical protein [K00869; EC 2.7.1.36]
* icd (BB050_00463): Isocitrate dehydrogenase [NADP] [K00031; EC 1.1.1.42]
* yngG (BB050_00430): Hydroxymethylglutaryl-CoA lyase YngG [K01640; EC 4.1.3.4]
* katE (BB050_02763): Catalase HPII [K03781; EC 1.11.1.6]
* sodC (BB050_02839): Superoxide dismutase [Cu-Zn] precursor [K04565; EC 1.15.1.1]
* sodA_1 (BB050_00050): Mn Superoxide dismutase [K04564; EC 1.15.1.1]
* sodA_2 (BB050_01472): Mn Superoxide dismutase [K04564; EC 1.15.1.1]

This pathway is Peroxisome - Flavobacterium anhuiense.
KEGG pathway fjg04146
Class: Cellular Processes > Transport and catabolism
